Organism: Vibrio azureus NBRC 104587. Proteins placed by automatic annotation (unreviewed entries).

Sub-pathway: lipid IV(A) from (3R)-3-hydroxytetradecanoyl-[acyl-carrier-protein] and UDP-N-acetyl-alpha-D-glucosamine
Step 1 of 6: acyl-[acyl-carrier-protein]--UDP-N-acetylglucosamine O-acyltransferase (EC 2.3.1.129). Genes: lpxA (VAZ01S_031_00570, U3C346)
  a (3R)-hydroxyacyl-[ACP] + UDP-N-acetyl-alpha-D-glucosamine = a UDP-3-O-[(3R)-3-hydroxyacyl]-N-acetyl-alpha-D-glucosamine + holo-[ACP] [RHEA:67812]
Step 2 of 6: UDP-3-O-acyl-N-acetylglucosamine deacetylase (EC 3.5.1.108). Genes: lpxC (VAZ01S_038_00270, U3CCS5)
  a UDP-3-O-[(3R)-3-hydroxyacyl]-N-acetyl-alpha-D-glucosamine + H2O = a UDP-3-O-[(3R)-3-hydroxyacyl]-alpha-D-glucosamine + acetate [RHEA:67816]
Step 4 of 6: UDP-2,3-diacylglucosamine diphosphatase (EC 3.6.1.54). Genes: lpxH (VAZ01S_070_00170, U3AU97)
  UDP-2-N,3-O-bis[(3R)-3-hydroxytetradecanoyl]-alpha-D-glucosamine + H2O = 2-N,3-O-bis[(3R)-3-hydroxytetradecanoyl]-alpha-D-glucosaminyl 1-phosphate + UMP + 2 H(+) [RHEA:25213]
Step 6 of 6: tetraacyldisaccharide 4'-kinase (EC 2.7.1.130). Genes: lpxK (VAZ01S_016_00530, U3C8X6)
  a lipid A disaccharide + ATP = a lipid IVA + ADP + H(+) [RHEA:67840]

Pathway: lipid IV(A) biosynthesis (glycolipid biosynthesis) in Vibrio azureus NBRC 104587.
